DUMP biosynthesis in Sphingopyxis flava

Class: Pyrimidine metabolism. Proteins placed by automatic annotation (unreviewed entries).

Sub-pathway: dUMP from dCTP (dUTP route)
Step 1 of 2: dCTP deaminase (EC 3.5.4.13). Genes: dcd (SAMN06295937_102828, A0A1T5F434)
  dCTP + H2O + H(+) = dUTP + NH4(+) [RHEA:22680]
Step 2 of 2: dUTP diphosphatase (EC 3.6.1.23). Genes: dut (SAMN06295937_101213, A0A1T5CXU6)
  dUTP + H2O = dUMP + diphosphate + H(+) [RHEA:10248]
